Vesicle trafficking > exocytic trafficking > secretory vesicle trafficking
Tarenaya hassleriana, MapMan bin assignment (PLAZA 5.0)

Identifier: 22.5.3
Parent bin: Vesicle trafficking > exocytic trafficking
Child terms with annotated genes: Vesicle trafficking > exocytic trafficking > secretory vesicle trafficking > membrane trafficking factor (GFS9) (3); Vesicle trafficking > exocytic trafficking > secretory vesicle trafficking > ECHIDNA-YIP trafficking complex (5)

Vesicle trafficking > exocytic trafficking > secretory vesicle trafficking > membrane trafficking factor (GFS9) (3):
THA.LOC104803958 THA.LOC104804525 THA.LOC104814647

Vesicle trafficking > exocytic trafficking > secretory vesicle trafficking > ECHIDNA-YIP trafficking complex (5):
- THA.LOC104820547
- THA.LOC104802804
- THA.LOC104819980
- THA.LOC104803937
- THA.LOC104816856
